A KEGG organism pathway
Organism: Emergencia sp. JLR.KK010 (Prokaryotes > Bacteria > Clostridia > Emergencia)
Genes are placed on KEGG's reference pathway by orthology. The organism may not use every step.
Only part of this genome's gene assignments is listed here.

[Reactions]
- Acetyl-CoA => Acetoacetyl-CoA. 2 Acetyl-CoA <=> CoA + Acetoacetyl-CoA (R00238, EC 2.3.1.9). Catalysed by acetyl-CoA C-acetyltransferase: V1225_03965.
- Glycine => L-Serine. 5,10-Methylenetetrahydrofolate + Glycine + H2O <=> Tetrahydrofolate + L-Serine (R00945, EC 2.1.2.1). Catalysed by glycine hydroxymethyltransferase: glyA (V1225_09130).
- L-Glutamate => L-threo-3-Methylaspartate. L-threo-3-Methylaspartate <=> L-Glutamate (R00262, EC 5.4.99.1). Catalysed by methylaspartate mutase sigma subunit: glmS (V1225_12905); methylaspartate mutase epsilon subunit: V1225_12895.
- D-Ribulose 1-phosphate <=> Glycerone phosphate + Glycolaldehyde (R12696, EC 4.1.2.-). Catalysed by ribulose 1-phosphate aldolase: V1225_14405.

The pathway described above: Glyoxylate and dicarboxylate metabolism - Emergencia sp. JLR.KK010
KEGG pathway emj00630
Class: Metabolism > Carbohydrate metabolism
